One subsystem of KBase model GCF_000025285.1, a genome-scale metabolic model of Archaeoglobus profundus DSM 5631: 6 reactions and 6 genes.
The model file names no subsystems; reactions are grouped by the subsystem or pathway that their identifiers have in BiGG, VMH, KEGG or MetaCyc, so a group may be only a fragment of its pathway.

reaction | equation | compartment | EC | gene rule | PMID
Cadmium-translocating P-type ATPase | H2O [cytosol] + ATP [cytosol] + Cd2+ [cytosol] => ADP [cytosol] + Phosphate [cytosol] + H+ [cytosol] + Cd2+ [extracellular space] | several | 3.6.3.3, 3.6.3.46, 3.A.3.-.- | ARCPR_RS07435 | -
iron (II) transport via ABC system | H2O [cytosol] + ATP [cytosol] + Fe2+ [extracellular space] => ADP [cytosol] + Phosphate [cytosol] + H+ [cytosol] + Fe2+ [cytosol] | several | - | feoB [ARCPR_RS00750] | -
phosphate-transporting ATPase | H2O [cytosol] + ATP [cytosol] + Phosphate [extracellular space] <=> ADP [cytosol] + 2 Phosphate [cytosol] + H+ [cytosol] | several | 3.6.3.27, 3.A.1.7.-, 7.3.2.1 | pstC [ARCPR_RS00475] and ARCPR_RS00485 and pstA [ARCPR_RS00480] and pstS [ARCPR_RS00470] | -
ATP phosphohydrolase (ferric-ion-transporting) | H2O [cytosol] + ATP [cytosol] + fe3 [extracellular space] => ADP [cytosol] + Phosphate [cytosol] + H+ [cytosol] + fe3 [cytosol] | several | 3.6.3.30, 7.2.2.e | - | -
Mercury (Hg+2) ABC transporter | H2O [cytosol] + ATP [cytosol] + Hg2+ [cytosol] => ADP [cytosol] + Phosphate [cytosol] + H+ [cytosol] + Hg2+ [extracellular space] | several | - | ARCPR_RS07435 | -
Hydrogen sulfide oxidation | Sulfate + H+ => 2 O2 + H2S | cytosol | - | - | -

Subsystem: Inorganic Ion Transport and Metabolism